NAD(+) biosynthesis in Streptomyces turgidiscabies Car8

Class: Cofactor biosynthesis. Proteins placed by automatic annotation (unreviewed entries).

Sub-pathway: iminoaspartate from L-aspartate (oxidase route)
Step 1 of 1: L-aspartate oxidase (EC 1.4.3.16). Genes: nadB (STRTUCAR8_04868, L7ETW9)
  L-aspartate + O2 = iminosuccinate + H2O2 [RHEA:25876]

Sub-pathway: nicotinate D-ribonucleotide from nicotinate
Step 1 of 1: nicotinate phosphoribosyltransferase (EC 6.3.4.21). Genes: STRTUCAR8_04358 (L7ES48)
  5-phospho-alpha-D-ribose 1-diphosphate + nicotinate + ATP + H2O = nicotinate beta-D-ribonucleotide + ADP + phosphate + diphosphate [RHEA:36163]

Sub-pathway: quinolinate from L-kynurenine
Step 2 of 3: kynureninase (EC 3.7.1.3). Genes: kynU (STRTUCAR8_05163, L7FDM0)
  3-hydroxy-L-kynurenine + H2O = 3-hydroxyanthranilate + L-alanine + H(+) [RHEA:25143]
  L-kynurenine + H2O = anthranilate + L-alanine + H(+) [RHEA:16813]

Sub-pathway: quinolinate from iminoaspartate
Step 1 of 1: quinolinate synthase (EC 2.5.1.72). Genes: nadA (STRTUCAR8_03052, L7F219)
  iminosuccinate + dihydroxyacetone phosphate = quinolinate + phosphate + 2 H2O + H(+) [RHEA:25888]

Sub-pathway: nicotinate D-ribonucleotide from quinolinate
Step 1 of 1: nicotinate-nucleotide diphosphorylase (carboxylating) (EC 2.4.2.19). Genes: nadC (STRTUCAR8_04867, L7EQV9)
  nicotinate beta-D-ribonucleotide + CO2 + diphosphate = quinolinate + 5-phospho-alpha-D-ribose 1-diphosphate + 2 H(+) [RHEA:12733]

Sub-pathway: deamido-NAD(+) from nicotinate D-ribonucleotide
Step 1 of 1: nicotinate-nucleotide adenylyltransferase (EC 2.7.7.18). Genes: nadD (STRTUCAR8_03896, L7FC94)
  nicotinate beta-D-ribonucleotide + ATP + H(+) = deamido-NAD(+) + diphosphate [RHEA:22860]

Sub-pathway: NAD(+) from deamido-NAD(+) (L-Gln route)
Step 1 of 1: NAD(+) synthase (glutamine-hydrolyzing) (EC 6.3.5.1). Genes: nadE (STRTUCAR8_03149, L7ETK6)
  deamido-NAD(+) + L-glutamine + ATP + H2O = L-glutamate + AMP + diphosphate + NAD(+) + H(+) [RHEA:24384]
